Lipid metabolism > fatty acid metabolism > fatty acid degradation
Spirodela polyrhiza, MapMan bin assignment (MapMan store resource 545)

Identifier: 5.1.9
Parent bin: Lipid metabolism > fatty acid metabolism
Child terms with annotated genes: Lipid metabolism > fatty acid metabolism > fatty acid degradation > peroxisomal long-chain acyl-CoA synthetase (LACS6/7) (1); Lipid metabolism > fatty acid metabolism > fatty acid degradation > core beta-oxidation (6); Lipid metabolism > fatty acid metabolism > fatty acid degradation > alternative beta-oxidation (2); Lipid metabolism > fatty acid metabolism > fatty acid degradation > alpha-oxidation (1); Lipid metabolism > fatty acid metabolism > fatty acid degradation > auxiliary degradation activities (4); Lipid metabolism > fatty acid metabolism > fatty acid degradation > glyoxylate cycle (7)

Lipid metabolism > fatty acid metabolism > fatty acid degradation > peroxisomal long-chain acyl-CoA synthetase (LACS6/7) (1):
spipo22g0000300

Lipid metabolism > fatty acid metabolism > fatty acid degradation > core beta-oxidation (6):
spipo14g0024600, spipo1g0017800, spipo14g0018200, spipo23g0036400, spipo3g0033000, spipo20g0028000

Lipid metabolism > fatty acid metabolism > fatty acid degradation > alternative beta-oxidation (2):
spipo1g0073500, spipo3g0031300

Lipid metabolism > fatty acid metabolism > fatty acid degradation > alpha-oxidation (1):
- spipo0g0156600

Lipid metabolism > fatty acid metabolism > fatty acid degradation > auxiliary degradation activities (4):
- spipo0g0135900
- spipo14g0044700
- spipo18g0019700
- spipo3g0049900

Lipid metabolism > fatty acid metabolism > fatty acid degradation > glyoxylate cycle (7):
spipo11g0040400, spipo14g0029700, spipo14g0049300, spipo17g0027400, spipo3g0025800, spipo7g0014200, spipo9g0054500
